Organism: Butyrivibrio fibrisolvens DSM 3071. Proteins placed by automatic annotation (unreviewed entries).

Sub-pathway: malonyl-CoA from acetyl-CoA
Step 1 of 1: acetyl-CoA carboxytransferase (EC 2.1.3.15). Genes: accD (SAMN02745229_03184, A0A1M6BLG5), accA (SAMN02745229_03183, A0A1M6BLU7)
  N(6)-carboxybiotinyl-L-lysyl-[protein] + acetyl-CoA = N(6)-biotinyl-L-lysyl-[protein] + malonyl-CoA [RHEA:54728]

Pathway: malonyl-CoA biosynthesis (lipid metabolism) in Butyrivibrio fibrisolvens DSM 3071.
